LPS core biosynthesis in Gallibacterium genomosp. 3

Class: Bacterial outer membrane biogenesis. Proteins placed by automatic annotation (unreviewed entries).

Member: lipid IVA 3-deoxy-D-manno-octulosonic acid transferase (EC 2.4.99.12). Genes: QV01_08590 (A0A1A7NQ55)
  lipid IVA (E. coli) + CMP-3-deoxy-beta-D-manno-octulosonate = alpha-Kdo-(2->6)-lipid IVA (E. coli) + CMP + H(+) [RHEA:28066]
Member: 3-deoxy-D-manno-octulosonic acid kinase (EC 2.7.1.166). Genes: kdkA (QV01_08580, A0A1A7NLZ4)
  an alpha-Kdo-(2->6)-lipid IVA + ATP = a 4-O-phospho-alpha-Kdo-(2->6)-lipid IVA + ADP + H(+) [RHEA:74271]
